A KEGG organism pathway
Organism: Paraconexibacter antarcticus (Prokaryotes > Bacteria > Actinomycetota > Paraconexibacter)
Genes are placed on KEGG's reference pathway by orthology. The organism may not use every step.

## Reactions
1,2-Dichloroethane => 2-Chloroethanol. 1,2-Dichloroethane + H2O <=> 2-Chloroethanol + Hydrochloric acid (R05284, EC 3.8.1.5). Catalysed by haloalkane dehalogenase: NBH00_00620.
Chloroacetaldehyde => Chloroacetic acid. Chloroacetaldehyde + NAD+ + H2O <=> Chloroacetic acid + NADH + H+ (R05286, EC 1.2.1.3). Catalysed by aldehyde dehydrogenase (NAD+): NBH00_20645.
Chloroacetic acid => Glycolate. Chloroacetic acid + H2O <=> Glycolate + Hydrochloric acid (R05287, EC 3.8.1.2). Catalysed by 2-haloacid dehalogenase: NBH00_23675, NBH00_01925.
trans-1,3-Dichloropropene => trans-3-Chloro-2-propene-1-ol. trans-1,3-Dichloropropene + H2O <=> trans-3-Chloro-2-propene-1-ol + Hydrochloric acid (R05367, EC 3.8.1.5). Catalysed by haloalkane dehalogenase: NBH00_00620.
trans-3-Chloro-2-propene-1-ol => trans-3-Chloroallyl aldehyde. trans-3-Chloro-2-propene-1-ol + NAD+ <=> trans-3-Chloroallyl aldehyde + NADH + H+ (R05233, EC 1.1.1.1). Catalysed by S-(hydroxymethyl)glutathione dehydrogenase / alcohol dehydrogenase: NBH00_06870.
trans-3-Chloroallyl aldehyde => trans-3-Chloroacrylic acid. trans-3-Chloroallyl aldehyde + H2O <=> trans-3-Chloroacrylic acid + 2 H+ (R05237, EC 1.2.1.3). Catalysed by aldehyde dehydrogenase (NAD+): NBH00_20645.
cis-1,3-Dichloropropene => cis-3-Chloro-2-propene-1-ol. cis-1,3-Dichloropropene + H2O <=> cis-3-Chloro-2-propene-1-ol + Hydrochloric acid (R05368, EC 3.8.1.5). Catalysed by haloalkane dehalogenase: NBH00_00620.
cis-3-Chloro-2-propene-1-ol => cis-3-Chloroallyl aldehyde. cis-3-Chloro-2-propene-1-ol + NAD+ <=> cis-3-Chloroallyl aldehyde + NADH + H+ (R05234, EC 1.1.1.1). Catalysed by S-(hydroxymethyl)glutathione dehydrogenase / alcohol dehydrogenase: NBH00_06870.
cis-3-Chloroallyl aldehyde => cis-3-Chloroacrylic acid. cis-3-Chloroallyl aldehyde + H2O <=> cis-3-Chloroacrylic acid + 2 H+ (R05238, EC 1.2.1.3). Catalysed by aldehyde dehydrogenase (NAD+): NBH00_20645.

Name of this pathway: Chloroalkane and chloroalkene degradation - Paraconexibacter antarcticus
KEGG pathway parn00625
Class: Metabolism > Xenobiotics biodegradation and metabolism
